MapMan bin: Cellular respiration > oxidative phosphorylation > NADH dehydrogenase complex > proton translocation (module P) > ND4/NQO13 component
Species: Arabidopsis thaliana
Database: MapMan bin assignment (Mercator4 X4, Ensembl Plants 39)
Identifier: 2.4.1.3.4
Parent bin: Cellular respiration > oxidative phosphorylation > NADH dehydrogenase complex > proton translocation (module P)

Genes assigned to this bin (1):
- YP_009243678
